Succinyl-CoA degradation in Bipolaris maydis ATCC 48331

Class: Ketone metabolism. Proteins placed by automatic annotation (unreviewed entries).

Sub-pathway: acetoacetyl-CoA from succinyl-CoA
Step 1 of 1: 3-oxoacid CoA-transferase (EC 2.8.3.5). Genes: COCC4DRAFT_150566 (N4X1N6), COCC4DRAFT_176217 (N4X5C6)
  a 3-oxo acid + succinyl-CoA = a 3-oxoacyl-CoA + succinate [RHEA:24564]
